EMBL GEMs Tepidibacter formicigenes DSM 15518: Exchange and demand reactions
Organism: Tepidibacter formicigenes DSM 15518
122 reactions.

Boundary reactions, extracellular space, both ways: D-Glucose; H2O; H+; L-Leucine; 3-Methylbutanoic acid; L-Alanine; Chloride; 5-Methylthio-D-ribose; Dextrin; L-Arabinose; Acetoacetate; Acetaldehyde; N-Acetyl-D-glucosamine; Acetate; Choline; Phosphate; Riboflavin; Ammonium; Adenine; L-Malate; D-Alanyl-D-alanine; D-Alanine; L-Serine; L-Threonine; L-Arginine; Cys-Gly; Maltotriose; Fe3+; L-Lysine; Ornithine; L-Aspartate; Potassium; L-Proline; Methanol; Butyrate (n-C4:0); Benzoate; Calcium; 1,5-Diaminopentane; Citrate; Magnesium; Mn2+; Co2+; Zinc; Succinate; Formate; CO2; Cu2+; O2; L-Glutamate; Cytidine; Deoxycytidine; Deoxyribose; D-Galacturonate; Ethanolamine; Ethanol; H2; Fe2+; Sn-Glycero-3-phosphoethanolamine; Galactitol; D-Glucosamine; D-Glucuronate; Glycerol 3-phosphate; D-Glyceraldehyde; Glycine betaine; Glycolate; Glycerol; Guanine; Hydrogen sulfide; 3-hydroxycinnamic acid; Protoheme; L-Histidine; 4-Hydroxyphenylacetate; Hypoxanthine; L-Isoleucine; L-alanine-L-glutamate; L-Lactate; Maltoheptaose; Two linked disacharide pentapeptide murein units (uncrosslinked, middle of chain); Two disacharide linked murein units, pentapeptide crosslinked tetrapeptide (A2pm->D-ala) (middle of chain); Two disacharide linked murein units, pentapeptide corsslinked tripeptide (A2pm->A2pm) (middle of chain); Three linked disacharide pentapeptide murein units (uncrosslinked, middle of chain); Three disacharide linked murein units (pentapeptide crosslinked tetrapeptide (A2pm->D-ala) tetrapeptide corsslinked tetrapeptide (A2pm->D-ala)) (middle of chain); Two disacharide linked murein units, tetrapeptide corsslinked tetrapeptide (A2pm->D-ala) (middle of chain); Three disacharide linked murein units (tetrapeptide crosslinked tetrapeptide (A2pm->D-ala) & tetrapeptide corsslinked tetrapeptide (A2pm->D-ala)) (middle of chain); Two linked disacharide pentapeptide and tetrapeptide murein units (uncrosslinked, middle of chain); Two linked disacharide tetrapeptide murein units (uncrosslinked, middle of chain); Two linked disacharide tetrapeptide and tripeptide murein units (uncrosslinked, middle of chain); Two linked disacharide pentapeptide and tripeptide murein units (uncrosslinked, middle of chain); Melibiose; L-Methionine; Undecaprenyl-diphospho-N-acetylmuramoyl-(N-acetylglucosamine)-L-ala-D-glu-meso-2,6-diaminopimeloyl-D-ala-D-ala; Undecaprenyl diphosphate; Nitrous oxide; Nitrite; Nitrate; Nitric oxide; Uridine; Undecaprenyl diphosphate galactose-rhamnose-mannose-abequose-acetyl; Phthiocerol dimycocerosate A (Mtb); Propionate (n-C3:0); Putrescine; Pullulan (n=1200 repeat units, alpha-1,4 and alph-1,6 bounds); Pyruvate; Sulfate; L-Tryptophan; L-Valine; Raffinose; Spermidine; Urea; D-Ribose; Sulfur; Sucrose; Thymidine; Toluene; Trehalose; Undecaprenyl phosphate; Uracil.
Boundary reactions, cytosol, leaves the system: 4-Hydroxy-benzyl alcohol; 5'-deoxyribose; Lipoate (protein bound); (2R,4S)-2-methyl-2,3,3,4-tetrahydroxytetrahydrofuran; Siroheme.